# Protein biosynthesis > organelle machinery > mitochondrial ribosome > small ribosomal subunit proteome > component mtRPS19

Organism: Solanum tuberosum
Source: MapMan bin assignment (PLAZA 5.0)

Genes assigned to this bin (1):
- rps19

Identifier: 17.7.1.2.17
Parent bin: Protein biosynthesis > organelle machinery > mitochondrial ribosome > small ribosomal subunit proteome
